N(7)-methylguanine-tRNA biosynthesis in Flavobacterium limnosediminis JC2902

Class: tRNA modification. Proteins placed by automatic annotation (unreviewed entries).

Member: tRNA (guanine(46)-N(7))-methyltransferase (EC 2.1.1.33). Genes: trmB (FLJC2902T_01890, V6SZ89)
  guanosine(46) in tRNA + S-adenosyl-L-methionine = N(7)-methylguanosine(46) in tRNA + S-adenosyl-L-homocysteine [RHEA:42708]
